One subsystem of AGORA2 Blastococcus massiliensis AP3, a genome-scale metabolic model of Blastococcus massiliensis AP3, version 2.01: 3 reactions and 7 genes.

1. 2-dehydro-3-deoxy-6-phosphogalactonate aldolase, EC 4.1.2.21
   2-Dehydro-3-deoxy-D-galactonate 6-phosphate <=> Glyceraldehyde 3-phosphate + Pyruvate  (cytosol)
   Genes: g.208017.CDS.1240
   MetaNetX MNXR55208

2. UTP-Glucose-1-Phosphate Uridylyltransferase, EC 2.7.7.9
   D-Glucose 1-phosphate + H+ + UTP <=> Diphosphate + UDPglucose  (cytosol)
   Genes: g.208017.CDS.1814
   MetaNetX MNXR69105

3. UDPglucose 4-Epimerase, EC 5.1.3.2
   UDPglucose <=> UDP-D-galactose(2-)  (cytosol)
   Genes: g.208017.CDS.2440 or g.208017.CDS.3142 or g.208017.CDS.3479 or g.208017.CDS.3585 or g.208017.CDS.2148
   KEGG R00291; MetaNetX MNXR105057

Subsystem: Galactose metabolism